Glycerophospholipid metabolism in Klebsiella michiganensis M1 (part 2 of 2)
Subsystem of AGORA2 Klebsiella michiganensis M1, a genome-scale metabolic model of Klebsiella michiganensis M1, version 2.01. It holds 190 reactions and 34 genes.
Reactions are grouped by the subsystem they have in other AGORA2 strains.

100. anteisoheptadecanoyl-phosphatidate cytidylyltransferase, EC 2.7.7.41
   CTP + proton + 1,2-dianteisoheptadecanoyl-sn-glycerol 3-phosphate (14-methyl-hexadecanoyl, anteiso-C17) → CDP-1,2-dianteisoheptadecanoylglycerol (14-methyl-hexadecanoyl, anteiso-C17) + Diphosphate  (cytoplasm)
   Genes: Klebsiella_michiganensis_M1__.RAST.CDS.2072
   MetaNetX MNXR80502

101. anteisoheptadecanoyl-CDPdiacylglycerolsn-glycerol-3-phosphate 3-phosphatidyltransferase, EC 2.7.8.5
   CDP-1,2-dianteisoheptadecanoylglycerol (14-methyl-hexadecanoyl, anteiso-C17) + Glycerol 3-phosphate → CMP + proton + Phosphatidylglycerophosphate (14-methyl-hexadecanoyl, anteiso-C17)  (cytoplasm)
   Genes: Klebsiella_michiganensis_M1__.RAST.CDS.4597
   MetaNetX MNXR28717

102. anteisoheptadecanoyl-Phosphatidylglycerophosphate phosphohydrolase, EC 3.1.3.27
   Water + Phosphatidylglycerophosphate (14-methyl-hexadecanoyl, anteiso-C17) → Phosphatidylglycerol (14-methyl-hexadecanoyl, anteiso-C17) + hydrogenphosphate  (cytoplasm)
   Genes: Klebsiella_michiganensis_M1__.RAST.CDS.2304 or Klebsiella_michiganensis_M1__.RAST.CDS.3401
   MetaNetX MNXR28723

103. anteisoheptadecanoyl-CDPdiacylglycerol-serine O-phosphatidyltransferase, EC 2.7.8.8
   CDP-1,2-dianteisoheptadecanoylglycerol (14-methyl-hexadecanoyl, anteiso-C17) + L-serine → CMP + proton + Phosphatidylserine (14-methyl-hexadecanoyl, anteiso-C17)  (cytoplasm)
   Genes: Klebsiella_michiganensis_M1__.RAST.CDS.5285
   MetaNetX MNXR28684

104. anteisoheptadecanoyl-phosphatidylserine decarboxylase, EC 4.1.1.65
   proton + Phosphatidylserine (14-methyl-hexadecanoyl, anteiso-C17) → Carbon dioxide + Phosphatidylethanolamine (14-methyl-hexadecanoyl, anteiso-C17)  (cytoplasm)
   Genes: Klebsiella_michiganensis_M1__.RAST.CDS.1519
   MetaNetX MNXR28690

105. isotetradecanoyl-glycerol-3-phosphate O-acyltransferase, EC 2.3.1.15
   Glycerol 3-phosphate + proton + fa1coa,Iso-C14:0 CoA Isotetradecanoyl-CoA → 1-isotetradecanoyl-sn-glycerol 3-phosphate (12-methyl-tridecanoyl, iso-C14) + Coenzyme A  (cytoplasm)
   Genes: Klebsiella_michiganensis_M1__.RAST.CDS.1402 or (Klebsiella_michiganensis_M1__.RAST.CDS.346 and Klebsiella_michiganensis_M1__.RAST.CDS.3212)
   MetaNetX MNXR28664

106. isotetradecanoyl-1-acylglycerol-3-phosphate O-acyltransferase, EC 2.3.1.51
   1-isotetradecanoyl-sn-glycerol 3-phosphate (12-methyl-tridecanoyl, iso-C14) + fa1coa,Iso-C14:0 CoA Isotetradecanoyl-CoA → Coenzyme A + proton + 1,2-diisotetradecanoyl-sn-glycerol 3-phosphate (12-methyl-tridecanoyl, iso-C14)  (cytoplasm)
   Genes: Klebsiella_michiganensis_M1__.RAST.CDS.314
   MetaNetX MNXR28673

107. isotetradecanoyl-phosphatidate cytidylyltransferase, EC 2.7.7.41
   CTP + proton + 1,2-diisotetradecanoyl-sn-glycerol 3-phosphate (12-methyl-tridecanoyl, iso-C14) → CDP-1,2-diisotetradecanoylglycerol (12-methyl-tridecanoyl, iso-C14) + Diphosphate  (cytoplasm)
   Genes: Klebsiella_michiganensis_M1__.RAST.CDS.2072
   MetaNetX MNXR80503

108. isotetradecanoyl-CDPdiacylglycerolsn-glycerol-3-phosphate 3-phosphatidyltransferase, EC 2.7.8.5
   CDP-1,2-diisotetradecanoylglycerol (12-methyl-tridecanoyl, iso-C14) + Glycerol 3-phosphate → CMP + proton + Phosphatidylglycerophosphate (12-methyltridecanoyl, iso-C14)  (cytoplasm)
   Genes: Klebsiella_michiganensis_M1__.RAST.CDS.4597
   MetaNetX MNXR28718

109. isotetradecanoyl-Phosphatidylglycerophosphate phosphohydrolase, EC 3.1.3.27
   Water + Phosphatidylglycerophosphate (12-methyltridecanoyl, iso-C14) → Phosphatidylglycerol (12-methyltridecanoyl, iso-C14) + hydrogenphosphate  (cytoplasm)
   Genes: Klebsiella_michiganensis_M1__.RAST.CDS.2304 or Klebsiella_michiganensis_M1__.RAST.CDS.3401
   MetaNetX MNXR28724

110. isotetradecanoyl-CDPdiacylglycerol-serine O-phosphatidyltransferase, EC 2.7.8.8
   CDP-1,2-diisotetradecanoylglycerol (12-methyl-tridecanoyl, iso-C14) + L-serine → CMP + proton + Phosphatidylserine (12-methyl-tridecanoyl, iso-C14)  (cytoplasm)
   Genes: Klebsiella_michiganensis_M1__.RAST.CDS.5285
   MetaNetX MNXR28685

111. isotetradecanoyl-phosphatidylserine decarboxylase, EC 4.1.1.65
   proton + Phosphatidylserine (12-methyl-tridecanoyl, iso-C14) → Carbon dioxide + Phosphatidylethanolamine (12-methyl-tridecanoyl, iso-C14)  (cytoplasm)
   Genes: Klebsiella_michiganensis_M1__.RAST.CDS.1519
   MetaNetX MNXR28691

112. isopentadecanoyl-glycerol-3-phosphate O-acyltransferase, EC 2.3.1.15
   Glycerol 3-phosphate + proton + fa3coa,Iso-C15:0 CoA Isopentadecanoyl-CoA → 1-isopentadecanoyl-sn-glycerol 3-phosphate (13-methyl-tetradecanoyl, iso-C15) + Coenzyme A  (cytoplasm)
   Genes: Klebsiella_michiganensis_M1__.RAST.CDS.1402 or (Klebsiella_michiganensis_M1__.RAST.CDS.3212 and Klebsiella_michiganensis_M1__.RAST.CDS.346)
   MetaNetX MNXR28665

113. isopentadecanoyl-1-acylglycerol-3-phosphate O-acyltransferase, EC 2.3.1.51
   1-isopentadecanoyl-sn-glycerol 3-phosphate (13-methyl-tetradecanoyl, iso-C15) + fa3coa,Iso-C15:0 CoA Isopentadecanoyl-CoA → Coenzyme A + proton + 1,2-diisopentadecanoyl-sn-glycerol 3-phosphate (13-methyl-tetradecanoyl, iso-C15)  (cytoplasm)
   Genes: Klebsiella_michiganensis_M1__.RAST.CDS.314
   MetaNetX MNXR28674

114. isopentadecanoyl-phosphatidate cytidylyltransferase, EC 2.7.7.41
   CTP + proton + 1,2-diisopentadecanoyl-sn-glycerol 3-phosphate (13-methyl-tetradecanoyl, iso-C15) → CDP-1,2-diisopentadecanoylglycerol (13-methyl-tetradecanoyl, iso-C15) + Diphosphate  (cytoplasm)
   Genes: Klebsiella_michiganensis_M1__.RAST.CDS.2072
   MetaNetX MNXR80504

115. isopentadecanoyl-CDPdiacylglycerolsn-glycerol-3-phosphate 3-phosphatidyltransferase, EC 2.7.8.5
   CDP-1,2-diisopentadecanoylglycerol (13-methyl-tetradecanoyl, iso-C15) + Glycerol 3-phosphate → CMP + proton + Phosphatidylglycerophosphate (13-methyltetradecanoyl, iso-C15)  (cytoplasm)
   Genes: Klebsiella_michiganensis_M1__.RAST.CDS.4597
   MetaNetX MNXR28719

116. isopentadecanoyl-Phosphatidylglycerophosphate phosphohydrolase, EC 3.1.3.27
   Water + Phosphatidylglycerophosphate (13-methyltetradecanoyl, iso-C15) → Phosphatidylglycerol (13-methyltetradecanoyl, iso-C15) + hydrogenphosphate  (cytoplasm)
   Genes: Klebsiella_michiganensis_M1__.RAST.CDS.2304 or Klebsiella_michiganensis_M1__.RAST.CDS.3401
   MetaNetX MNXR28725

117. isopentadecanoyl-CDPdiacylglycerol-serine O-phosphatidyltransferase, EC 2.7.8.8
   CDP-1,2-diisopentadecanoylglycerol (13-methyl-tetradecanoyl, iso-C15) + L-serine → CMP + proton + Phosphatidylserine (13-methyl-tetradecanoyl, iso-C15)  (cytoplasm)
   Genes: Klebsiella_michiganensis_M1__.RAST.CDS.5285
   MetaNetX MNXR28686

118. isopentadecanoyl-phosphatidylserine decarboxylase, EC 4.1.1.65
   proton + Phosphatidylserine (13-methyl-tetradecanoyl, iso-C15) → Carbon dioxide + Phosphatidylethanolamine (13-methyl-tetradecanoyl, iso-C15)  (cytoplasm)
   Genes: Klebsiella_michiganensis_M1__.RAST.CDS.1519
   MetaNetX MNXR28692

119. isohexadecanoyl-glycerol-3-phosphate O-acyltransferase, EC 2.3.1.15
   Glycerol 3-phosphate + proton + fa6coa,Iso-C16:0 CoA Isohexadecanoyl-CoA → 1-isohexadecanoyl-sn-glycerol 3-phosphate (14-methyl-pentadecanoyl, iso-C16) + Coenzyme A  (cytoplasm)
   Genes: Klebsiella_michiganensis_M1__.RAST.CDS.1402 or (Klebsiella_michiganensis_M1__.RAST.CDS.346 and Klebsiella_michiganensis_M1__.RAST.CDS.3212)
   MetaNetX MNXR28667

120. isohexadecanoyl-1-acylglycerol-3-phosphate O-acyltransferase, EC 2.3.1.51
   1-isohexadecanoyl-sn-glycerol 3-phosphate (14-methyl-pentadecanoyl, iso-C16) + fa6coa,Iso-C16:0 CoA Isohexadecanoyl-CoA → Coenzyme A + proton + 1,2-diisohexadecanoyl-sn-glycerol 3-phosphate (14-methyl-pentadecanoyl, iso-C16)  (cytoplasm)
   Genes: Klebsiella_michiganensis_M1__.RAST.CDS.314
   MetaNetX MNXR28676

121. isohexadecanoyl-phosphatidate cytidylyltransferase, EC 2.7.7.41
   CTP + proton + 1,2-diisohexadecanoyl-sn-glycerol 3-phosphate (14-methyl-pentadecanoyl, iso-C16) → CDP-1,2-diisohexadecanoylglycerol (14-methyl-pentadecanoyl, iso-C16) + Diphosphate  (cytoplasm)
   Genes: Klebsiella_michiganensis_M1__.RAST.CDS.2072
   MetaNetX MNXR80506

122. isohexadecanoyl-CDPdiacylglycerolsn-glycerol-3-phosphate 3-phosphatidyltransferase, EC 2.7.8.5
   CDP-1,2-diisohexadecanoylglycerol (14-methyl-pentadecanoyl, iso-C16) + Glycerol 3-phosphate → CMP + proton + Phosphatidylglycerophosphate (14-methylpentadecanoyl, iso-C16)  (cytoplasm)
   Genes: Klebsiella_michiganensis_M1__.RAST.CDS.4597
   MetaNetX MNXR28721

123. isohexadecanoyl-Phosphatidylglycerophosphate phosphohydrolase, EC 3.1.3.27
   Water + Phosphatidylglycerophosphate (14-methylpentadecanoyl, iso-C16) → Phosphatidylglycerol (14-methylpentadecanoyl, iso-C16) + hydrogenphosphate  (cytoplasm)
   Genes: Klebsiella_michiganensis_M1__.RAST.CDS.2304 or Klebsiella_michiganensis_M1__.RAST.CDS.3401
   MetaNetX MNXR28727

124. isohexadecanoyl-CDPdiacylglycerol-serine O-phosphatidyltransferase, EC 2.7.8.8
   CDP-1,2-diisohexadecanoylglycerol (14-methyl-pentadecanoyl, iso-C16) + L-serine → CMP + proton + Phosphatidylserine (14-methyl-pentadecanoyl, iso-C16)  (cytoplasm)
   Genes: Klebsiella_michiganensis_M1__.RAST.CDS.5285
   MetaNetX MNXR28688

125. isohexadecanoyl-phosphatidylserine decarboxylase, EC 4.1.1.65
   proton + Phosphatidylserine (14-methyl-pentadecanoyl, iso-C16) → Carbon dioxide + Phosphatidylethanolamine (14-methyl-pentadecanoyl, iso-C16)  (cytoplasm)
   Genes: Klebsiella_michiganensis_M1__.RAST.CDS.1519
   MetaNetX MNXR28694

126. isoheptadecanoyl-glycerol-3-phosphate O-acyltransferase, EC 2.3.1.15
   Glycerol 3-phosphate + fa11coa, Iso-C17:0 CoA Isoheptadecanoyl-CoA → 1-isoheptadecanoyl-sn-glycerol 3-phosphate (15-methyl-hexadecanoyl, iso-C17) + Coenzyme A  (cytoplasm)
   Genes: Klebsiella_michiganensis_M1__.RAST.CDS.1402 or (Klebsiella_michiganensis_M1__.RAST.CDS.346 and Klebsiella_michiganensis_M1__.RAST.CDS.3212)
   MetaNetX MNXR28662

127. isoheptadecanoyl-1-acylglycerol-3-phosphate O-acyltransferase, EC 2.3.1.51
   1-isoheptadecanoyl-sn-glycerol 3-phosphate (15-methyl-hexadecanoyl, iso-C17) + fa11coa, Iso-C17:0 CoA Isoheptadecanoyl-CoA → Coenzyme A + 1,2-diisoheptadecanoyl-sn-glycerol 3-phosphate (15-methyl-hexadecanoyl, iso-C17)  (cytoplasm)
   Genes: Klebsiella_michiganensis_M1__.RAST.CDS.314
   MetaNetX MNXR28672

128. isoheptadecanoyl-phosphatidate cytidylyltransferase, EC 2.7.7.41
   CTP + proton + 1,2-diisoheptadecanoyl-sn-glycerol 3-phosphate (15-methyl-hexadecanoyl, iso-C17) → CDP-1,2-diisoheptadecanoylglycerol (15-methyl-hexadecanoyl, iso-C17) + Diphosphate  (cytoplasm)
   Genes: Klebsiella_michiganensis_M1__.RAST.CDS.2072
   MetaNetX MNXR80501

129. isoheptadecanoyl-CDPdiacylglycerolsn-glycerol-3-phosphate 3-phosphatidyltransferase, EC 2.7.8.5
   CDP-1,2-diisoheptadecanoylglycerol (15-methyl-hexadecanoyl, iso-C17) + Glycerol 3-phosphate → CMP + proton + Phosphatidylglycerophosphate (15-methyl-hexadecanoyl, iso-C17)  (cytoplasm)
   Genes: Klebsiella_michiganensis_M1__.RAST.CDS.4597
   MetaNetX MNXR28716

130. isoheptadecanoyl-Phosphatidylglycerophosphate phosphohydrolase, EC 3.1.3.27
   Water + Phosphatidylglycerophosphate (15-methyl-hexadecanoyl, iso-C17) → Phosphatidylglycerol (15-methyl-hexadecanoyl, iso-C17) + hydrogenphosphate  (cytoplasm)
   Genes: Klebsiella_michiganensis_M1__.RAST.CDS.2304 or Klebsiella_michiganensis_M1__.RAST.CDS.3401
   MetaNetX MNXR28722

131. isoheptadecanoyl-CDPdiacylglycerol-serine O-phosphatidyltransferase, EC 2.7.8.8
   CDP-1,2-diisoheptadecanoylglycerol (15-methyl-hexadecanoyl, iso-C17) + L-serine → CMP + proton + Phosphatidylserine (15-methyl-hexadecanoyl, iso-C17)  (cytoplasm)
   Genes: Klebsiella_michiganensis_M1__.RAST.CDS.5285
   MetaNetX MNXR28683

132. isoheptadecanoyl-phosphatidylserine decarboxylase, EC 4.1.1.65
   proton + Phosphatidylserine (15-methyl-hexadecanoyl, iso-C17) → Carbon dioxide + Phosphatidylethanolamine (15-methyl-hexadecanoyl, iso-C17)  (cytoplasm)
   Genes: Klebsiella_michiganensis_M1__.RAST.CDS.1519
   MetaNetX MNXR28689

133. glycerol-3-phosphate dehydrogenase (NADP), EC 1.1.1.94
   Glycerol 3-phosphate + Nicotinamide adenine dinucleotide phosphate → Dihydroxyacetone phosphate + proton + Nicotinamide adenine dinucleotide phosphate - reduced  (cytoplasm)
   Genes: Klebsiella_michiganensis_M1__.RAST.CDS.884
   Rhea 11099; KEGG R00844; MetaNetX MNXR99877

134. glycerol-3-phosphate dehydrogenase (ubiquinone-8), EC 1.1.99.5
   Glycerol 3-phosphate + Ubiquinone-8 → Dihydroxyacetone phosphate + Ubiquinol-8  (cytoplasm)
   Genes: Klebsiella_michiganensis_M1__.RAST.CDS.670 or (Klebsiella_michiganensis_M1__.RAST.CDS.4987 and Klebsiella_michiganensis_M1__.RAST.CDS.4986)
   MetaNetX MNXR69074

135. glycerol-3-phosphate dehydrogenase (menaquinone-8), EC 1.1.99.5
   Glycerol 3-phosphate + Menaquinone 8 → Dihydroxyacetone phosphate + Menaquinol 8  (cytoplasm)
   Genes: Klebsiella_michiganensis_M1__.RAST.CDS.670 or (Klebsiella_michiganensis_M1__.RAST.CDS.4986 and Klebsiella_michiganensis_M1__.RAST.CDS.4987)
   MetaNetX MNXR26706

136. glycerol-3-phosphate dehydrogenase (demethylmenaquinone-8), EC 1.1.99.5
   2-Demethylmenaquinone 8 + Glycerol 3-phosphate → 2-Demethylmenaquinol 8 + Dihydroxyacetone phosphate  (cytoplasm)
   Genes: Klebsiella_michiganensis_M1__.RAST.CDS.670 or (Klebsiella_michiganensis_M1__.RAST.CDS.4987 and Klebsiella_michiganensis_M1__.RAST.CDS.4986)
   MetaNetX MNXR69075

137. glycerol 3 phosphate dehydrogenase FAD irreversible
   Flavin adenine dinucleotide oxidized + Glycerol 3-phosphate → Dihydroxyacetone phosphate + Flavin adenine dinucleotide reduced  (cytoplasm)
   Genes: Klebsiella_michiganensis_M1__.RAST.CDS.4987 or Klebsiella_michiganensis_M1__.RAST.CDS.670 or Klebsiella_michiganensis_M1__.RAST.CDS.4986

138. Phosphatidylserine syntase (n-C14:0), EC 2.7.8.8
   CDP-1,2-ditetradecanoylglycerol + L-serine → CMP + proton + phosphatidylserine (ditetradecanoyl, n-C14:0)  (cytoplasm)
   Genes: Klebsiella_michiganensis_M1__.RAST.CDS.5285
   MetaNetX MNXR69813

139. Phosphatidylserine decarboxylase (n-C14:0), EC 4.1.1.65
   proton + phosphatidylserine (ditetradecanoyl, n-C14:0) → Carbon dioxide + phosphatidylethanolamine (ditetradecanoyl, n-C14:0)  (cytoplasm)
   Genes: Klebsiella_michiganensis_M1__.RAST.CDS.1519
   MetaNetX MNXR69802

140. diacylglycerol kinase (n-C12:0), EC 2.7.1.107
   1,2-Diacyl-sn-glycerol (didodecanoyl, n-C12:0) + ATP → ADP + proton + 1,2-didodecanoyl-sn-glycerol 3-phosphate  (cytoplasm)
   Genes: Klebsiella_michiganensis_M1__.RAST.CDS.1403
   MetaNetX MNXR94179

141. diacylglycerol kinase (n-C14:0), EC 2.7.1.107
   1,2-Diacyl-sn-glycerol (ditetradecanoyl, n-C14:0) + ATP → ADP + proton + 1,2-ditetradecanoyl-sn-glycerol 3-phosphate  (cytoplasm)
   Genes: Klebsiella_michiganensis_M1__.RAST.CDS.1403
   MetaNetX MNXR94180

142. diacylglycerol kinase (n-C14:1), EC 2.7.1.107
   1,2-Diacyl-sn-glycerol (ditetradec-7-enoyl, n-C14:1) + ATP → ADP + proton + 1,2-ditetradec-7-enoyl-sn-glycerol 3-phosphate  (cytoplasm)
   Genes: Klebsiella_michiganensis_M1__.RAST.CDS.1403
   MetaNetX MNXR94181

143. diacylglycerol kinase (n-C16:0), EC 2.7.1.107
   1,2-Diacyl-sn-glycerol (dihexadecanoyl, n-C16:0) + ATP → ADP + proton + 1,2-dihexadecanoyl-sn-glycerol 3-phosphate  (cytoplasm)
   Genes: Klebsiella_michiganensis_M1__.RAST.CDS.1403
   MetaNetX MNXR82117

144. diacylglycerol kinase (n-C16:1), EC 2.7.1.107
   1,2-Diacyl-sn-glycerol (dihexadec-9-enoyl, n-C16:1) + ATP → ADP + proton + 1,2-dihexadec-9-enoyl-sn-glycerol 3-phosphate  (cytoplasm)
   Genes: Klebsiella_michiganensis_M1__.RAST.CDS.1403
   MetaNetX MNXR94182

145. diacylglycerol kinase (n-C18:0), EC 2.7.1.107
   1,2-Diacyl-sn-glycerol (dioctadecanoyl, n-C18:0) + ATP → ADP + proton + 1,2-dioctadecanoyl-sn-glycerol 3-phosphate  (cytoplasm)
   Genes: Klebsiella_michiganensis_M1__.RAST.CDS.1403
   MetaNetX MNXR94183

146. diacylglycerol kinase (n-C18:1), EC 2.7.1.107
   1,2-Diacyl-sn-glycerol (dioctadec-11-enoyl, n-C18:1) + ATP → ADP + proton + 1,2-dioctadec-11-enoyl-sn-glycerol 3-phosphate  (cytoplasm)
   Genes: Klebsiella_michiganensis_M1__.RAST.CDS.1403
   MetaNetX MNXR94184

147. Glycerophosphodiester Phosphodiesterase (Glycerophosphocholine), EC 3.1.4.2, 3.1.4.46
   sn-Glycero-3-phosphocholine + Water → Choline + Glycerol 3-phosphate + proton  (cytoplasm)
   Genes: Klebsiella_michiganensis_M1__.RAST.CDS.2124 or Klebsiella_michiganensis_M1__.RAST.CDS.687 or Klebsiella_michiganensis_M1__.RAST.CDS.4984
   Rhea 16064; KEGG R01030; MetaNetX MNXR100410

148. anteisoheptadecanoyl-Diacylglycerol kinase, EC 2.7.1.107
   1,2-Dianteisoheptadecanoyl-sn-glycerol + ATP → ADP + proton + 1,2-dianteisoheptadecanoyl-sn-glycerol 3-phosphate (14-methyl-hexadecanoyl, anteiso-C17)  (cytoplasm)
   Genes: Klebsiella_michiganensis_M1__.RAST.CDS.1403
   MetaNetX MNXR28711

149. anteisopentadecanoyl-Diacylglycerol kinase, EC 2.7.1.107
   1,2-Dianteisopentadecanoyl-sn-glycerol + ATP → ADP + proton + 1,2-dianteisopentadecanoyl-sn-glycerol 3-phosphate (12-methyl-tetradecanoyl, anteiso-C15)  (cytoplasm)
   Genes: Klebsiella_michiganensis_M1__.RAST.CDS.1403
   MetaNetX MNXR28714

150. isoheptadecanoyl-Diacylglycerol kinase, EC 2.7.1.107
   1,2-Diisoheptadecanoyl-sn-glycerol + ATP → ADP + proton + 1,2-diisoheptadecanoyl-sn-glycerol 3-phosphate (15-methyl-hexadecanoyl, iso-C17)  (cytoplasm)
   Genes: Klebsiella_michiganensis_M1__.RAST.CDS.1403
   MetaNetX MNXR28710

151. isohexadecanoyl-Diacylglycerol kinase, EC 2.7.1.107
   1,2-Diisohexadecanoyl-sn-glycerol + ATP → ADP + proton + 1,2-diisohexadecanoyl-sn-glycerol 3-phosphate (14-methyl-pentadecanoyl, iso-C16)  (cytoplasm)
   Genes: Klebsiella_michiganensis_M1__.RAST.CDS.1403
   MetaNetX MNXR28715

152. isopentadecanoyl-Diacylglycerol kinase, EC 2.7.1.107
   1,2-Diisopentadecanoyl-sn-glycerol + ATP → ADP + proton + 1,2-diisopentadecanoyl-sn-glycerol 3-phosphate (13-methyl-tetradecanoyl, iso-C15)  (cytoplasm)
   Genes: Klebsiella_michiganensis_M1__.RAST.CDS.1403
   MetaNetX MNXR28713

153. isotetradecanoyl-Diacylglycerol kinase, EC 2.7.1.107
   1,2-Diisotetradecanoyl-sn-glycerol + ATP → ADP + proton + 1,2-diisotetradecanoyl-sn-glycerol 3-phosphate (12-methyl-tridecanoyl, iso-C14)  (cytoplasm)
   Genes: Klebsiella_michiganensis_M1__.RAST.CDS.1403
   MetaNetX MNXR28712

154. Lysophospholipase L1 (2-acylglycerophosphoethanolamine, n-C12:0), EC 3.1.1.5
   1-Acyl-sn-glycero-3-phosphoethanolamine (n-C12:0) + Water → laurate + sn-Glycero-3-phosphoethanolamine + proton  (cytoplasm)
   Genes: Klebsiella_michiganensis_M1__.RAST.CDS.6024 or Klebsiella_michiganensis_M1__.RAST.CDS.1290
   MetaNetX MNXR94194

155. Glycerophosphodiester phosphodiesterase (Glycerophosphoethanolamine), EC 3.1.4.46
   sn-Glycero-3-phosphoethanolamine + Water → Ethanolamine + Glycerol 3-phosphate + proton  (cytoplasm)
   Genes: Klebsiella_michiganensis_M1__.RAST.CDS.2124 or Klebsiella_michiganensis_M1__.RAST.CDS.687 or Klebsiella_michiganensis_M1__.RAST.CDS.4984
   MetaNetX MNXR2803

156. Lysophospholipase L1 (2-acylglycerophosphoethanolamine, n-C14:0), EC 3.1.1.5
   1-Acyl-sn-glycero-3-phosphoethanolamine (n-C14:0) + Water → sn-Glycero-3-phosphoethanolamine + proton + tetradecanoate (n-C14:0)  (cytoplasm)
   Genes: Klebsiella_michiganensis_M1__.RAST.CDS.6024 or Klebsiella_michiganensis_M1__.RAST.CDS.1290
   MetaNetX MNXR3277

157. Lysophospholipase L1 (2-acylglycerophosphoethanolamine, n-C14:1), EC 3.1.1.5
   1-Acyl-sn-glycero-3-phosphoethanolamine (n-C14:1) + Water → sn-Glycero-3-phosphoethanolamine + proton + tetradecenoate (n-C14:1)  (cytoplasm)
   Genes: Klebsiella_michiganensis_M1__.RAST.CDS.6024 or Klebsiella_michiganensis_M1__.RAST.CDS.1290
   MetaNetX MNXR94195

158. Lysophospholipase L1 (2-acylglycerophosphoethanolamine, n-C16:0), EC 3.1.1.5
   1-Acyl-sn-glycero-3-phosphoethanolamine (n-C16:0) + Water → sn-Glycero-3-phosphoethanolamine + proton + Hexadecanoate (n-C16:0)  (cytoplasm)
   Genes: Klebsiella_michiganensis_M1__.RAST.CDS.6024 or Klebsiella_michiganensis_M1__.RAST.CDS.1290
   MetaNetX MNXR3279

159. Lysophospholipase L1 (2-acylglycerophosphoethanolamine, n-C16:1), EC 3.1.1.5
   1-Acyl-sn-glycero-3-phosphoethanolamine (n-C16:1) + Water → sn-Glycero-3-phosphoethanolamine + proton + Hexadecenoate (n-C16:1)  (cytoplasm)
   Genes: Klebsiella_michiganensis_M1__.RAST.CDS.6024 or Klebsiella_michiganensis_M1__.RAST.CDS.1290
   MetaNetX MNXR94196

160. Lysophospholipase L1 (2-acylglycerophosphoethanolamine, n-C18:0), EC 3.1.1.5
   1-Acyl-sn-glycero-3-phosphoethanolamine (n-C18:0) + Water → sn-Glycero-3-phosphoethanolamine + proton + octadecanoate (n-C18:0)  (cytoplasm)
   Genes: Klebsiella_michiganensis_M1__.RAST.CDS.6024 or Klebsiella_michiganensis_M1__.RAST.CDS.1290
   MetaNetX MNXR80382

161. Lysophospholipase L1 (2-acylglycerophosphoethanolamine, n-C18:1), EC 3.1.1.5
   1-Acyl-sn-glycero-3-phosphoethanolamine (n-C18:1) + Water → sn-Glycero-3-phosphoethanolamine + proton + octadecenoate (n-C18:1)  (cytoplasm)
   Genes: Klebsiella_michiganensis_M1__.RAST.CDS.6024 or Klebsiella_michiganensis_M1__.RAST.CDS.1290
   MetaNetX MNXR80383

162. Lysophospholipase L1 (2-acylglycerophosphoglycerol, n-C12:0), EC 3.1.1.5
   1-Acyl-sn-glycero-3-phosphoglycerol (n-C12:0) + Water → laurate + Glycerophosphoglycerol + proton  (cytoplasm)
   Genes: Klebsiella_michiganensis_M1__.RAST.CDS.6024 or Klebsiella_michiganensis_M1__.RAST.CDS.1290
   MetaNetX MNXR94197

163. Glycerophosphodiester phosphodiesterase (Glycerophosphoglycerol), EC 3.1.4.46
   Glycerophosphoglycerol + Water → Glycerol 3-phosphate + Glycerol + proton  (cytoplasm)
   Genes: Klebsiella_michiganensis_M1__.RAST.CDS.2124 or Klebsiella_michiganensis_M1__.RAST.CDS.687 or Klebsiella_michiganensis_M1__.RAST.CDS.4984
   MetaNetX MNXR69183

164. Lysophospholipase L1 (2-acylglycerophosphoglycerol, n-C14:0), EC 3.1.1.5
   1-Acyl-sn-glycero-3-phosphoglycerol (n-C14:0) + Water → Glycerophosphoglycerol + proton + tetradecanoate (n-C14:0)  (cytoplasm)
   Genes: Klebsiella_michiganensis_M1__.RAST.CDS.6024 or Klebsiella_michiganensis_M1__.RAST.CDS.1290
   MetaNetX MNXR94198

165. Lysophospholipase L1 (2-acylglycerophosphoglycerol, n-C14:1), EC 3.1.1.5
   1-Acyl-sn-glycero-3-phosphoglycerol (n-C14:1) + Water → Glycerophosphoglycerol + proton + tetradecenoate (n-C14:1)  (cytoplasm)
   Genes: Klebsiella_michiganensis_M1__.RAST.CDS.6024 or Klebsiella_michiganensis_M1__.RAST.CDS.1290
   MetaNetX MNXR94199

166. Lysophospholipase L1 (2-acylglycerophosphoglycerol, n-C16:0), EC 3.1.1.5
   1-Acyl-sn-glycero-3-phosphoglycerol (n-C16:0) + Water → Glycerophosphoglycerol + proton + Hexadecanoate (n-C16:0)  (cytoplasm)
   Genes: Klebsiella_michiganensis_M1__.RAST.CDS.6024 or Klebsiella_michiganensis_M1__.RAST.CDS.1290
   MetaNetX MNXR94200

167. Lysophospholipase L1 (2-acylglycerophosphoglycerol, n-C16:1), EC 3.1.1.5
   1-Acyl-sn-glycero-3-phosphoglycerol (n-C16:1) + Water → Glycerophosphoglycerol + proton + Hexadecenoate (n-C16:1)  (cytoplasm)
   Genes: Klebsiella_michiganensis_M1__.RAST.CDS.6024 or Klebsiella_michiganensis_M1__.RAST.CDS.1290
   MetaNetX MNXR94201

168. Lysophospholipase L1 (2-acylglycerophosphoglycerol, n-C18:0), EC 3.1.1.5
   1-Acyl-sn-glycero-3-phosphoglycerol (n-C18:0) + Water → Glycerophosphoglycerol + proton + octadecanoate (n-C18:0)  (cytoplasm)
   Genes: Klebsiella_michiganensis_M1__.RAST.CDS.6024 or Klebsiella_michiganensis_M1__.RAST.CDS.1290
   MetaNetX MNXR94202

169. Lysophospholipase L1 (2-acylglycerophosphoglycerol, n-C18:1), EC 3.1.1.5
   1-Acyl-sn-glycero-3-phosphoglycerol (n-C18:1) + Water → Glycerophosphoglycerol + proton + octadecenoate (n-C18:1)  (cytoplasm)
   Genes: Klebsiella_michiganensis_M1__.RAST.CDS.6024 or Klebsiella_michiganensis_M1__.RAST.CDS.1290
   MetaNetX MNXR69346

170. Lysophospholipase L2 (2-acylglycerophosphotidate, n-C12:0), EC 3.1.1.5
   2-dodecanoyl-sn-glycerol 3-phosphate + Water → laurate + Glycerol 3-phosphate + 2 proton  (cytoplasm)
   Genes: Klebsiella_michiganensis_M1__.RAST.CDS.6024 or Klebsiella_michiganensis_M1__.RAST.CDS.1290
   MetaNetX MNXR69347

171. Lysophospholipase L2 (2-acylglycerophosphotidate, n-C14:0), EC 3.1.1.5
   2-tetradecanoyl-sn-glycerol 3-phosphate + Water → Glycerol 3-phosphate + 2 proton + tetradecanoate (n-C14:0)  (cytoplasm)
   Genes: Klebsiella_michiganensis_M1__.RAST.CDS.6024 or Klebsiella_michiganensis_M1__.RAST.CDS.1290
   MetaNetX MNXR69348

172. Lysophospholipase L2 (2-acylglycerophosphotidate, n-C14:1), EC 3.1.1.5
   2-tetradec-7-enoyl-sn-glycerol 3-phosphate + Water → Glycerol 3-phosphate + 2 proton + tetradecenoate (n-C14:1)  (cytoplasm)
   Genes: Klebsiella_michiganensis_M1__.RAST.CDS.6024 or Klebsiella_michiganensis_M1__.RAST.CDS.1290
   MetaNetX MNXR69349

173. Lysophospholipase L2 (2-acylglycerophosphotidate, n-C16:0), EC 3.1.1.5
   2-hexadecanoyl-sn-glycerol 3-phosphate + Water → Glycerol 3-phosphate + 2 proton + Hexadecanoate (n-C16:0)  (cytoplasm)
   Genes: Klebsiella_michiganensis_M1__.RAST.CDS.6024 or Klebsiella_michiganensis_M1__.RAST.CDS.1290
   MetaNetX MNXR83224

174. Lysophospholipase L2 (2-acylglycerophosphotidate, n-C16:1), EC 3.1.1.5
   2-hexadec-9-enoyl-sn-glycerol 3-phosphate + Water → Glycerol 3-phosphate + 2 proton + Hexadecenoate (n-C16:1)  (cytoplasm)
   Genes: Klebsiella_michiganensis_M1__.RAST.CDS.6024 or Klebsiella_michiganensis_M1__.RAST.CDS.1290
   MetaNetX MNXR80385

175. Lysophospholipase L2 (2-acylglycerophosphotidate, n-C18:0), EC 3.1.1.5
   2-octadecanoyl-sn-glycerol 3-phosphate + Water → Glycerol 3-phosphate + 2 proton + octadecanoate (n-C18:0)  (cytoplasm)
   Genes: Klebsiella_michiganensis_M1__.RAST.CDS.6024 or Klebsiella_michiganensis_M1__.RAST.CDS.1290
   MetaNetX MNXR83225

176. Lysophospholipase L2 (2-acylglycerophosphotidate, n-C18:1), EC 3.1.1.5
   2-octadec-11-enoyl-sn-glycerol 3-phosphate + Water → Glycerol 3-phosphate + 2 proton + octadecenoate (n-C18:1)  (cytoplasm)
   Genes: Klebsiella_michiganensis_M1__.RAST.CDS.6024 or Klebsiella_michiganensis_M1__.RAST.CDS.1290
   MetaNetX MNXR69352

177. Lysophospholipase L2 (2-acylglycerophosphoethanolamine, n-C12:0), EC 3.1.1.5
   2-Acyl-sn-glycero-3-phosphoethanolamine (n-C12:0) + Water → laurate + sn-Glycero-3-phosphoethanolamine + proton  (cytoplasm)
   Genes: Klebsiella_michiganensis_M1__.RAST.CDS.6024 or Klebsiella_michiganensis_M1__.RAST.CDS.1290
   MetaNetX MNXR94217

178. Lysophospholipase L2 (2-acylglycerophosphoethanolamine, n-C14:0), EC 3.1.1.5
   2-Acyl-sn-glycero-3-phosphoethanolamine (n-C14:0) + Water → sn-Glycero-3-phosphoethanolamine + proton + tetradecanoate (n-C14:0)  (cytoplasm)
   Genes: Klebsiella_michiganensis_M1__.RAST.CDS.6024 or Klebsiella_michiganensis_M1__.RAST.CDS.1290
   MetaNetX MNXR3312

179. Lysophospholipase L2 (2-acylglycerophosphoethanolamine, n-C14:1), EC 3.1.1.5
   2-Acyl-sn-glycero-3-phosphoethanolamine (n-C14:1) + Water → sn-Glycero-3-phosphoethanolamine + proton + tetradecenoate (n-C14:1)  (cytoplasm)
   Genes: Klebsiella_michiganensis_M1__.RAST.CDS.6024 or Klebsiella_michiganensis_M1__.RAST.CDS.1290
   MetaNetX MNXR94218

180. Lysophospholipase L2 (2-acylglycerophosphoethanolamine, n-C16:0), EC 3.1.1.5
   2-Acyl-sn-glycero-3-phosphoethanolamine (n-C16:0) + Water → sn-Glycero-3-phosphoethanolamine + proton + Hexadecanoate (n-C16:0)  (cytoplasm)
   Genes: Klebsiella_michiganensis_M1__.RAST.CDS.6024 or Klebsiella_michiganensis_M1__.RAST.CDS.1290
   MetaNetX MNXR69370

181. Lysophospholipase L2 (2-acylglycerophosphoethanolamine, n-C16:1), EC 3.1.1.5
   2-Acyl-sn-glycero-3-phosphoethanolamine (n-C16:1) + Water → sn-Glycero-3-phosphoethanolamine + proton + Hexadecenoate (n-C16:1)  (cytoplasm)
   Genes: Klebsiella_michiganensis_M1__.RAST.CDS.6024 or Klebsiella_michiganensis_M1__.RAST.CDS.1290
   MetaNetX MNXR94219

182. Lysophospholipase L2 (2-acylglycerophosphoethanolamine, n-C18:0), EC 3.1.1.5
   2-Acyl-sn-glycero-3-phosphoethanolamine (n-C18:0) + Water → sn-Glycero-3-phosphoethanolamine + proton + octadecanoate (n-C18:0)  (cytoplasm)
   Genes: Klebsiella_michiganensis_M1__.RAST.CDS.6024 or Klebsiella_michiganensis_M1__.RAST.CDS.1290
   MetaNetX MNXR69371

183. Lysophospholipase L2 (2-acylglycerophosphoethanolamine, n-C18:1), EC 3.1.1.5
   2-Acyl-sn-glycero-3-phosphoethanolamine (n-C18:1) + Water → sn-Glycero-3-phosphoethanolamine + proton + octadecenoate (n-C18:1)  (cytoplasm)
   Genes: Klebsiella_michiganensis_M1__.RAST.CDS.6024 or Klebsiella_michiganensis_M1__.RAST.CDS.1290
   MetaNetX MNXR94220

184. Lysophospholipase L2 (2-acylglycerophosphoglycerol, n-C12:0), EC 3.1.1.5
   2-Acyl-sn-glycero-3-phosphoglycerol (n-C12:0) + Water → laurate + Glycerophosphoglycerol + proton  (cytoplasm)
   Genes: Klebsiella_michiganensis_M1__.RAST.CDS.6024 or Klebsiella_michiganensis_M1__.RAST.CDS.1290
   MetaNetX MNXR94221

185. Lysophospholipase L2 (2-acylglycerophosphoglycerol, n-C14:0), EC 3.1.1.5
   2-Acyl-sn-glycero-3-phosphoglycerol (n-C14:0) + Water → Glycerophosphoglycerol + proton + tetradecanoate (n-C14:0)  (cytoplasm)
   Genes: Klebsiella_michiganensis_M1__.RAST.CDS.6024 or Klebsiella_michiganensis_M1__.RAST.CDS.1290
   MetaNetX MNXR94222

186. Lysophospholipase L2 (2-acylglycerophosphoglycerol, n-C14:1), EC 3.1.1.5
   2-Acyl-sn-glycero-3-phosphoglycerol (n-C14:1) + Water → Glycerophosphoglycerol + proton + tetradecenoate (n-C14:1)  (cytoplasm)
   Genes: Klebsiella_michiganensis_M1__.RAST.CDS.6024 or Klebsiella_michiganensis_M1__.RAST.CDS.1290
   MetaNetX MNXR94223

187. Lysophospholipase L2 (2-acylglycerophosphoglycerol, n-C16:0), EC 3.1.1.5
   2-Acyl-sn-glycero-3-phosphoglycerol (n-C16:0) + Water → Glycerophosphoglycerol + proton + Hexadecanoate (n-C16:0)  (cytoplasm)
   Genes: Klebsiella_michiganensis_M1__.RAST.CDS.6024 or Klebsiella_michiganensis_M1__.RAST.CDS.1290
   MetaNetX MNXR94224

188. Lysophospholipase L2 (2-acylglycerophosphoglycerol, n-C16:1), EC 3.1.1.5
   2-Acyl-sn-glycero-3-phosphoglycerol (n-C16:1) + Water → Glycerophosphoglycerol + proton + Hexadecenoate (n-C16:1)  (cytoplasm)
   Genes: Klebsiella_michiganensis_M1__.RAST.CDS.6024 or Klebsiella_michiganensis_M1__.RAST.CDS.1290
   MetaNetX MNXR94225

189. Lysophospholipase L2 (2-acylglycerophosphoglycerol, n-C18:0), EC 3.1.1.5
   2-Acyl-sn-glycero-3-phosphoglycerol (n-C18:0) + Water → Glycerophosphoglycerol + proton + octadecanoate (n-C18:0)  (cytoplasm)
   Genes: Klebsiella_michiganensis_M1__.RAST.CDS.6024 or Klebsiella_michiganensis_M1__.RAST.CDS.1290
   MetaNetX MNXR94226

190. Lysophospholipase L2 (2-acylglycerophosphoglycerol, n-C18:1), EC 3.1.1.5
   2-Acyl-sn-glycero-3-phosphoglycerol (n-C18:1) + Water → Glycerophosphoglycerol + proton + octadecenoate (n-C18:1)  (cytoplasm)
   Genes: Klebsiella_michiganensis_M1__.RAST.CDS.6024 or Klebsiella_michiganensis_M1__.RAST.CDS.1290
   MetaNetX MNXR94227